Pyrimidine metabolism in uncultured Gardnerella sp.
Subsystem of 293424.7 (emmamglass/bacterialvaginosis_interactions), a genome-scale metabolic model of uncultured Gardnerella sp.. It holds 31 reactions and 29 genes.
The model file names no subsystems; reactions are grouped by the subsystem or pathway that their identifiers have in BiGG, VMH, KEGG or MetaCyc, so a group may be only a fragment of its pathway.
Gene identifiers with a prefix, such as tth:TT_C1859, appear to be sequence matches in KEGG and can belong to other species.

reaction | equation | compartment | EC | gene rule | PMID
rxn00714_c: P1,P4-Bis(5'-Uridyl)-Tetraphosphate Uridylohydrolase | UppppU + H2O => UMP + UTP + H+ | cytosol | 3.6.1.17 | tth:TT_C1859 or pas:Pars_2202 | -
rxn00407_c: CTP aminohydrolase | H2O + CTP + H+ <=> NH3 + UTP | cytosol | 3.5.4.13 | gva:HMPREF0424_1348 | -
rxn32095_c: Ump Kinase | ATP + H+ + UMP <=> ADP + UDP | cytosol | 2.7.4.14, 2.7.4.22, 2.7.4.4 | cez:CBP52_04875 or gvg:HMPREF0421_20809 | -
rxn31059_c: Rxnqt-4150 | H2O + UMP => Uridine + Phosphate | cytosol | 3.1.3.5 | bih:BIP78_1623 | -
rxn38244_c: ODCase | Orotidylic acid + H+ => CO2 + UMP | cytosol | 4.1.1.23 | gva:HMPREF0424_0925 | -
rxn38060_c: CARBPSYN-RXN | H2O + 2 ATP + L-Glutamine + H2CO3 => Carbamoylphosphate + 2 ADP + Phosphate + L-Glutamate + 2 H+ | cytosol | 6.3.5.5 | gvh:HMPREF9231_0806 or gva:HMPREF0424_0918 or haxi:HAALTHF_04080n | -
rxn35448_c: ASPCARBTRANS-RXN | L-Aspartate + Carbamoylphosphate => Phosphate + H+ + N-Carbamoyl-L-aspartate | cytosol | 2.1.3.2 | gva:HMPREF0424_0927 | -
rxn35449_c: Dihydroorotase | N-Carbamoyl-L-aspartate + H+ <=> H2O + S-Dihydroorotate | cytosol | 3.5.2.3 | gva:HMPREF0424_0926 | -
rxn31423_c: (S)-dihydroorotate:quinone oxidoreductase | S-Dihydroorotate + Chinone <=> Orotate + Quinol | cytosol | 1.3.5.2 | gva:HMPREF0424_0305 | -
rxn01361_c: (S)-Dihydroorotate:Nad+ Oxidoreductase | NAD + S-Dihydroorotate <=> NADH + H+ + Orotate | cytosol | 1.3.1.14, 1.3.3.2 | mmet:MCMEM_1677 or gvg:HMPREF0421_20752 or gva:HMPREF0424_0923 | -
rxn38243_c: OPRT | PPi + H+ + Orotidylic acid <=> PRPP + Orotate | cytosol | 2.4.2.10 | gvh:HMPREF9231_0811 or bla:BLA_0674 | -
rxn29942_c: UMP diphosphorylase | Uracil + PRPP => PPi + H+ + UMP | cytosol | 2.4.2.9 | gvg:HMPREF0421_20089 | -
rxn02375_c: ATP:pseudouridine 5'-phosphotransferase | Pseudouridine + ATP <=> Pseudouridine 5'-phosphate + ADP + H+ | cytosol | 2.7.1.83 | gva:HMPREF0424_0317 | -
rxn27766_c: Cytidylate Kinase | ATP + CMP + H+ <=> ADP + CDP | cytosol | 2.7.4.14, 2.7.4.25 | cez:CBP52_04875 | -
rxn30430_c: 2'-Deoxycytidine diphosphate:oxidized-thioredoxin 2'-oxidoreductase | CDP + trdrd <=> dCDP + H2O + trdox | cytosol | 1.17.4.1 | naa:Nps_03390 | -
rxn28376_c: Cytidylate Kinase | dCMP + ATP + H+ <=> ADP + dCDP | cytosol | 2.7.4.14, 2.7.4.25 | cez:CBP52_04875 | -
rxn32758_c: Thioredoxin Reductase (Nadph) | trdox + NADPH + H+ <=> trdrd + NADP | cytosol | 1.6.4.5, 1.8.1.9 | mcb:Mycch_2458 or tmar:MARIT_0467 or gvg:HMPREF0421_20118 | -
rxn30431_c: 2'-Deoxyuridine 5'-diphosphate:oxidized-thioredoxin | UDP + trdrd <=> dUDP + H2O + trdox | cytosol | 1.17.4.1 | naa:Nps_03390 | -
rxn30447_c: ATP:dUMP phosphotransferase | ATP + H+ + dUMP <=> ADP + dUDP | cytosol | 2.7.4.4, 2.7.4.9 | gva:HMPREF0424_1272 | -
rxn01678_c: Atp:Dudp Phosphotransferase | ATP + dUDP <=> ADP + dUTP | cytosol | 2.7.4.6 | - | -
rxn32257_c: Dutp Pyrophosphatase | dUTP + H2O => PPi + 2 H+ + dUMP | cytosol | 3.6.1.19, 3.6.1.23 | gva:HMPREF0424_0703 | -
rxn32556_c: 5,10-Methylenetetrahydrofolate:dUMP C-methyltransferase | 5-10-Methylenetetrahydrofolate + dUMP => dTMP + Dihydrofolate | cytosol | 2.1.1.45 | gva:HMPREF0424_0404 | -
rxn33672_c: Thymidylate Kinase | ATP + H+ + dTMP <=> dTDP + ADP | cytosol | 2.7.4.12, 2.7.4.13, 2.7.4.9 | gva:HMPREF0424_1272 | -
rxn29955_c: 5'-nucleotidase (dTMP) | H2O + dTMP => Thymidine + Phosphate | cytosol | 3.1.3.35, 3.1.3.5 | bih:BIP78_1623 | -
rxn29956_c: 5'-Nucleotidase (Dump) | H2O + dUMP => Deoxyuridine + Phosphate | cytosol | 3.1.3.5 | bih:BIP78_1623 | -
rxn32567_c: Dctp Deaminase | dCTP + H2O + H+ <=> NH3 + dUTP | cytosol | 3.5.4.13 | gva:HMPREF0424_1348 | -
rxn29952_c: 5'-Nucleotidase (Dcmp) | H2O + dCMP => Deoxycytidine + Phosphate | cytosol | 3.1.3.-, 3.1.3.5 | bih:BIP78_1623 | -
rxn32982_c: Cytidine-5'-Monophosphate Phosphohydrolase | H2O + CMP => Cytidine + Phosphate | cytosol | 3.1.3.5, 3.1.3.91 | bih:BIP78_1623 | -
rxn00719_c: 5,6-Dihydrouracil:NAD+ oxidoreductase | Hydrouracil + NAD <=> NADH + H+ + Uracil | cytosol | 1.3.1.1 | xba:C7S18_03365 | -
rxn01027_c: 5,6-Dihydrothymine:NAD+ oxidoreductase | Dihydrothymine + NAD <=> Thymine + NADH + H+ | cytosol | 1.3.1.1 | xba:C7S18_03365 | -
rxn15049_c: Cytidine-5'-Monophosphate Phosphoribohydrolase | H2O + CMP <=> Cytosine + alpha-D-Ribose 5-phosphate | cytosol | 3.2.2.10 | salk:FBQ74_13020 | -

Genes: tth:TT_C1859, pas:Pars_2202, gva:HMPREF0424_0404, gva:HMPREF0424_0305, gva:HMPREF0424_0925, mmet:MCMEM_1677, gvg:HMPREF0421_20752, gva:HMPREF0424_0923, mcb:Mycch_2458, tmar:MARIT_0467, gvg:HMPREF0421_20118, gvh:HMPREF9231_0806, gva:HMPREF0424_0918, haxi:HAALTHF_04080n, naa:Nps_03390, gvh:HMPREF9231_0811, bla:BLA_0674, gva:HMPREF0424_0317, gva:HMPREF0424_1272, cez:CBP52_04875, gvg:HMPREF0421_20809, gva:HMPREF0424_0926, gva:HMPREF0424_0927, gvg:HMPREF0421_20089, bih:BIP78_1623, xba:C7S18_03365, gva:HMPREF0424_0703, salk:FBQ74_13020, gva:HMPREF0424_1348